Organism: Rhodoferax saidenbachensis. Proteins placed by automatic annotation (unreviewed entries).

Member: diacylglycerol O-acyltransferase (EC 2.3.1.20). Genes: RS694_05445 (A0A1P8K7R1), RS694_11175 (A0A1P8KAK2), RS694_17825 (A0A1P8KDU1)
  an acyl-CoA + a 1,2-diacyl-sn-glycerol = a triacyl-sn-glycerol + CoA [RHEA:10868]

Pathway: triacylglycerol biosynthesis (glycerolipid metabolism) in Rhodoferax saidenbachensis.
